Organism: Streptomyces bathyalis. Proteins placed by automatic annotation (unreviewed entries).

Other members. Genes: shc (G4Z16_03480, A0A7T1WQW9)

Pathway: hopanoid biosynthesis (secondary metabolite biosynthesis) in Streptomyces bathyalis.
